Organism: Digitaria exilis
Source: MapMan bin assignment (PLAZA 5.0)

Genes assigned to this bin (2):
- Dexi3A01G0004000
- Dexi3B01G0004010

MapMan bin: Cell cycle organisation > germline development > gamete fusion > gamete interaction factor (EC1)
Identifier: 13.7.2.4
Parent bin: Cell cycle organisation > germline development > gamete fusion
